EMBL GEMs Spiroplasma litorale TN 1: Alternate Carbon Metabolism
Organism: Spiroplasma litorale TN 1
40 reactions and 28 genes.
The model file names no subsystems; reactions are grouped by the subsystem or pathway that their identifiers have in BiGG, VMH, KEGG or MetaCyc, so a group may be only a fragment of its pathway.

1. 2hh24dd hydratase (2HH24DDH1)
   H2O + 2-Hydroxyhepta-2-4-dienedioate → 2,4-Dihydroxyhept-2-enedioate  (cytosol)
   Genes: WP_075058324.1

2. 2,4-dihydroxyhept-2-ene-1,7-dioic acid aldolase (DHEDAA), EC 4.1.2.52
   2,4-Dihydroxyhept-2-enedioate → Pyruvate + Succinic semialdehyde  (cytosol)

3. Arbutin 6-phosphate glucohydrolase (AB6PGH), EC 3.2.1.86
   Arbutin 6-phosphate + H2O → D-Glucose 6-phosphate + Hydroquinone  (cytosol)
   Genes: WP_075058313.1 or WP_075058365.1 or WP_075058376.1

4. Phosphoglucomutase (PGMT), EC 5.4.2.5
   D-Glucose 1-phosphate ⇌ D-Glucose 6-phosphate  (cytosol)
   Genes: WP_075058632.1

5. N-acetylglucosamine-6-phosphate deacetylase (AGDC), EC 3.5.1.25
   N-Acetyl-D-glucosamine 6-phosphate + H2O → Acetate + D-Glucosamine 6-phosphate  (cytosol)
   Genes: WP_075058142.1

6. Glucosamine-6-phosphate deaminase (G6PDA), EC 3.5.99.6
   D-Glucosamine 6-phosphate + H2O → D-Fructose 6-phosphate + Ammonium  (cytosol)
   Genes: WP_075058417.1 or WP_075058638.1

7. D-fructose 6-phosphate phosphatase (F6PP)
   D-Fructose 6-phosphate + H2O → D-Fructose + Phosphate  (cytosol)
   Genes: WP_075057883.1

8. Hexokinase (D-fructose:ATP) (HEX7), EC 2.7.1.4
   ATP + D-Fructose → ADP + D-Fructose 6-phosphate + H+  (cytosol)
   Genes: WP_075058174.1

9. Mannitol-1-phosphate 5-dehydrogenase (M1PD), EC 1.1.1.17
   D-Mannitol 1-phosphate + Nicotinamide adenine dinucleotide ⇌ D-Fructose 6-phosphate + H+ + Nicotinamide adenine dinucleotide - reduced  (cytosol)
   Genes: WP_075058404.1

10. Mannose-6-phosphate isomerase (MAN6PI), EC 5.3.1.8
   D-Mannose 6-phosphate ⇌ D-Fructose 6-phosphate  (cytosol)
   Genes: WP_075057845.1

11. Sorbitol-6-phosphate dehydrogenase (SBTPD), EC 1.1.1.140
   Nicotinamide adenine dinucleotide + D-Sorbitol 6-phosphate ⇌ D-Fructose 6-phosphate + H+ + Nicotinamide adenine dinucleotide - reduced  (cytosol)
   Genes: WP_075058397.1

12. Alcohol dehydrogenase (glycerol) (ALCD19), EC 1.1.1.72
   D-Glyceraldehyde + H+ + Nicotinamide adenine dinucleotide - reduced ⇌ Glycerol + Nicotinamide adenine dinucleotide  (cytosol)

13. Alcohol dehydrogenase (butanol) (ALCD4), EC 1.1.1, 1.1.1.-
   Nicotinamide adenine dinucleotide + Butanol ⇌ Butanal + H+ + Nicotinamide adenine dinucleotide - reduced  (cytosol)
   Genes: WP_075057849.1

14. Butyraldehyde:ferredoxin oxidoreductase (BUTAFDOR)
   Butanal + H2O + Ferredoxin (oxidized form 4:2) ⇌ Butyrate (n-C4:0) + 3 H+ + Ferredoxin (reduced form 4:2)  (cytosol)

15. 3-methyl-2-oxobutanoate dehydrogenase (ferredoxin) (VOR2b)
   3-Methyl-2-oxobutanoate + Coenzyme A + Ferredoxin (oxidized form 4:2) ⇌ CO2 + H+ + Isobutyryl-CoA + Ferredoxin (reduced form 4:2)  (cytosol)

16. 6-phospho-beta-glucosidase (BGLA1)
   H2O + 6pgg c → D-Glucose 6-phosphate + D-Glucose  (cytosol)
   Genes: WP_075058313.1

17. Fatty acid oxidation (Butanoyl-CoA ) (FAO4)
   Butanoyl-CoA + Flavin adenine dinucleotide oxidized + H2O + Nicotinamide adenine dinucleotide → Acetoacetyl-CoA + Flavin adenine dinucleotide reduced + H+ + Nicotinamide adenine dinucleotide - reduced  (cytosol)

18. Beta-fructofuranosidase (FFSD), EC 3.2.1.26
   H2O + Sucrose 6-phosphate → D-Fructose + D-Glucose 6-phosphate  (cytosol)
   Genes: WP_075058173.1 or WP_075058274.1

19. Fructose-1-phosphate kinase (FRUK), EC 2.7.1.56
   ATP + D-Fructose 1-phosphate → ADP + D-Fructose 1,6-bisphosphate + H+  (cytosol)
   Genes: WP_075058120.1 or WP_075058360.1

20. Glycerol-3-phosphate dehydrogenase (NADP) (G3PD2), EC 1.1.1.94
   Glycerol 3-phosphate + Nicotinamide adenine dinucleotide phosphate ⇌ Dihydroxyacetone phosphate + H+ + Nicotinamide adenine dinucleotide phosphate - reduced  (cytosol)
   Genes: WP_075058537.1

21. Tagatose-bisphosphate aldolase (TGBPA), EC 4.1.2.40
   D-Tagatose 1,6-biphosphate ⇌ Dihydroxyacetone phosphate + Glyceraldehyde 3-phosphate  (cytosol)

22. Glycerol-3-phosphatase (G3PT), EC 3.1.3.21
   Glycerol 3-phosphate + H2O → Glycerol + Phosphate  (cytosol)
   Genes: WP_075057883.1

23. Galactitol-1-phosphate dehydrogenase (GLTPD), EC 1.1.1.251, 1.1.1.
   Galactitol 1-phosphate + Nicotinamide adenine dinucleotide ⇌ H+ + Nicotinamide adenine dinucleotide - reduced + D-Tagatose 6-phosphate  (cytosol)
   Genes: WP_075058382.1

24. Phosphofructokinase (PFK_2), EC 2.7.1.56
   ATP + D-Tagatose 6-phosphate → ADP + H+ + D-Tagatose 1,6-biphosphate  (cytosol)
   Genes: WP_075058605.1

25. Lactaldehyde dehydrogenase (LCADi), EC 1.2.1.22
   H2O + L-Lactaldehyde + Nicotinamide adenine dinucleotide → 2 H+ + L-Lactate + Nicotinamide adenine dinucleotide - reduced  (cytosol)
   Genes: WP_075057990.1

26. 2-Oxobutanoate formate lyase (OBTFL), EC 2.3.1.54
   2-Oxobutanoate + Coenzyme A → Formate + Propanoyl-CoA  (cytosol)
   Genes: WP_075057850.1 and WP_075057852.1

27. Phosphate acetyltransferase (PTA2), EC 2.3.1.8
   Phosphate + Propanoyl-CoA → Coenzyme A + Propanoyl phosphate  (cytosol)
   Genes: WP_075058799.1

28. Propionate kinase (PPAKr), EC 2.7.2.15
   ADP + Propanoyl phosphate ⇌ ATP + Propionate (n-C3:0)  (cytosol)
   Genes: WP_075058800.1

29. Acetate-CoA ligase (ADP-forming) (ACCOAL), EC 6.2.1.13
   ATP + Coenzyme A + Propionate (n-C3:0) → ADP + Phosphate + Propanoyl-CoA  (cytosol)

30. Phosphomannomutase (PMANM), EC 5.4.2.8
   D-Mannose 1-phosphate ⇌ D-Mannose 6-phosphate  (cytosol)
   Genes: WP_075058837.1

31. Mannose 6-phosphate phosphatase (MN6PP)
   H2O + D-Mannose 6-phosphate → D-Mannose + Phosphate  (cytosol)
   Genes: WP_075057883.1

32. Hexokinase (D-mannose:ATP) (HEX4), EC 2.7.1.7
   ATP + D-Mannose → ADP + H+ + D-Mannose 6-phosphate  (cytosol)

33. Phosphopentomutase (PPM), EC 5.4.2, 5.4.2.2, 5.4.2.7
   Alpha-D-Ribose 1-phosphate ⇌ Alpha-D-Ribose 5-phosphate  (cytosol)

34. Ribose 5-phosphate phosphatase (R5PP)
   H2O + Alpha-D-Ribose 5-phosphate → Phosphate + D-Ribose  (cytosol)
   Genes: WP_075057883.1

35. Ribokinase (RBK), EC 2.7.1.15
   ATP + D-Ribose → ADP + H+ + Alpha-D-Ribose 5-phosphate  (cytosol)

36. Phosphopentomutase 2 (deoxyribose) (PPM2), EC 5.4.2.7
   2-Deoxy-D-ribose 1-phosphate ⇌ 2-Deoxy-D-ribose 5-phosphate  (cytosol)

37. Deoxyribose-phosphate aldolase (DRPA), EC 4.1.2.4
   2-Deoxy-D-ribose 5-phosphate → Acetaldehyde + Glyceraldehyde 3-phosphate  (cytosol)
   Genes: WP_075058145.1

38. Aldehyde dehydrogenase (acetaldehyde, NAD) (ALDD2x), EC 1.2.1.5
   Acetaldehyde + H2O + Nicotinamide adenine dinucleotide → Acetate + 2 H+ + Nicotinamide adenine dinucleotide - reduced  (cytosol)
   Genes: WP_075057990.1

39. Ribose 5-phosphate phosphatase (R5PPpp)
   H2O + Alpha-D-Ribose 5-phosphate → Phosphate + D-Ribose  (periplasm)

40. Sucrose hydrolyzing enzyme (SUCR), EC 3.2.1.48
   H2O + Sucrose → D-Fructose + D-Glucose  (cytosol)
   Genes: WP_075058173.1 or WP_075058274.1

Genes: WP_075058324.1, WP_075058313.1, WP_075058365.1, WP_075058376.1, WP_075058142.1, WP_075057849.1, WP_075057990.1, WP_075058145.1, WP_075057883.1, WP_075058173.1, WP_075058274.1, WP_075058120.1, WP_075058360.1, WP_075058537.1, WP_075058417.1, WP_075058638.1, WP_075058382.1, WP_075058174.1, WP_075058404.1, WP_075057845.1, WP_075057850.1, WP_075057852.1, WP_075058605.1, WP_075058632.1, WP_075058837.1, WP_075058800.1, WP_075058799.1, WP_075058397.1